Tyrosine metabolism in Citrobacter murliniae
Subsystem of 67829.4 (emmamglass/ProbioticsAndWomensHealth), a genome-scale metabolic model of Citrobacter murliniae. It holds 21 reactions and 21 genes.
The model file names no subsystems; reactions are grouped by the subsystem or pathway that their identifiers have in BiGG, VMH, KEGG or MetaCyc, so a group may be only a fragment of its pathway.
Identifiers like klw:DA718_24790 are KEGG genes, often of other species, which seem to stand in for this genome's matching genes.

- O2 + 3-Hydroxyphenylacetate + NADH + H+ → Homoprotocatechuate + H2O + NAD in the cytosol. 3-Hydroxyphenylacetate,NADH:oxygen oxidoreductase (3-hydroxylating) (EC 1.14.13.3, 1.14.14.9), encoded by klw:DA718_24790 or cbra:A6J81_18500.
- O2 + Homoprotocatechuate → 5-Carboxymethyl-2-hydroxymuconic semialdehyde + H+ in the cytosol. 3,4-Dihydroxyphenylacetate:oxygen 2,3-oxidoreductase (decyclizing) (EC 1.13.11.15), encoded by kpk:A593_13985.
- H2O + NAD + 5-Carboxymethyl-2-hydroxymuconic semialdehyde ⇌ NADH + 2 H+ + 5-Carboxymethyl-2-hydroxymuconate in the cytosol. 5-carboxymethyl-2-hydroxymuconic-semialdehyde:NAD+ oxidoreductase (EC 1.1.1.312, 1.2.1.45, 1.2.1.60), encoded by koe:A225_0712.
- 5-Carboxymethyl-2-hydroxymuconate ⇌ 5-Carboxy-2-oxohept-3-enedioate in the cytosol. 5-Carboxymethyl-2-Hydroxymuconate Delta2,Delta4-2-Oxo,Delta3-Isomerase (EC 5.3.3.10), encoded by cbra:A6J81_18530.
- 5-Carboxy-2-oxohept-3-enedioate + H+ → 2-Hydroxyhepta-2,4-dienedioate + CO2 in the cytosol. 5-Oxopent-3-ene-1,2,5-tricarboxylate carboxy-lyase (EC 4.1.1.68), encoded by klw:DA718_24745 or klw:DA718_24750.
- 2-Oxohept-3-enedioate ⇌ 2-Hydroxyhepta-2,4-dienedioate in the cytosol. rxn02885 (EC 5.3.2.M1, 5.3.3.-), encoded by klw:DA718_24745 or klw:DA718_24750.
- H2O + 2-Hydroxyhepta-2,4-dienedioate ⇌ 2,4-Dihydroxyhept-2-enedioate in the cytosol. 2,4-dihydroxyhept-2-enedioate hydro-lyase (EC 4.2.1.-), encoded by cbra:A6J81_18525.
- Pyruvate + 4-Oxobutanoate ⇌ 2,4-Dihydroxyhept-2-enedioate in the cytosol. rxn01203 (EC 4.1.2.-), encoded by cbra:A6J81_18520.
- H2O + 2-Oxohept-3-enedioate ⇌ 2,4-Dihydroxyhept-2-enedioate in the cytosol. rxn02883 (EC 4.2.1.-), encoded by cbra:A6J81_18525.
- 2 L-Diiodotyrosine + H2O2 → T4 + Dehydroalanine + 2 H2O in the cytosol. Iodide:hydrogen-peroxide oxidoreductase (EC 1.11.1.8), encoded by pfla:Pflav_004530.
- H+ + L-Diiodotyrosine + HI ⇌ I2 + 3-Iodo-L-tyrosine in the cytosol. Iodide:hydrogen-peroxide oxidoreductase (EC 1.11.1.8), encoded by pfla:Pflav_004530.
- HI + 3-Iodo-L-tyrosine + H+ ⇌ L-Tyrosine + I2 in the cytosol. Iodide:hydrogen-peroxide oxidoreductase (EC 1.11.1.8), encoded by pfla:Pflav_004530.
- H+ + L-Tyrosine → Tyramine + CO2 in the cytosol. L Tyrosine Carboxy Lyase Tyramine Forming (EC 4.1.1.25, 4.1.1.28), encoded by mag:amb2852.
- H2O + L-Tyrosine → Phenol + NH3 + Pyruvate in the cytosol. L-Tyrosine Phenol-Lyase (Deaminating; Pyruvate-Forming) (EC 4.1.99.2), encoded by cyo:CD187_21020.
- 3-Iodo-L-tyrosine + H2O2 + L-Diiodotyrosine → T3 + 2 H2O + Dehydroalanine in the cytosol. Iodide:hydrogen-peroxide oxidoreductase (EC 1.11.1.8), encoded by pfla:Pflav_004530.
- L-Dopa + H+ → Dopamine + CO2 in the cytosol. 3,4-Dihydroxy-L-Phenylalanine Carboxy-Lyase (EC 4.1.1.25, 4.1.1.28), encoded by mag:amb2852.
- 3,4-Dihydroxymandelaldehyde + NADH + H+ ⇌ 3,4-Dihydroxyphenylethyleneglycol + NAD in the cytosol. 3,4-Dihydroxyphenylglycolaldehyde Reductase (EC 1.1.1.1), encoded by cwe:CO701_09855 or trb:HB776_05105 or cif:AL515_02150 or hya:HY04AAS1_1631 or cwe:CO701_08865 or reh:H16_B1699.
- 3-Fumarylpyruvate + H2O → Pyruvate + H+ + Fumarate in the cytosol. 3-Fumarylpyruvate Fumarylhydrolase (EC 3.7.1.-, 3.7.1.20, 3.7.1.5), encoded by gao:A2G06_03065.
- O2 + L-Dopa → 4-(L-Alanin-3-yl)-2-hydroxy-cis,cis-muconate 6-semialdehyde + H+ in the cytosol. 3,4-Dihydroxy-L-Phenylalanine:Oxygen 4,5-Oxidoreductase (Recyclizing) (EC 1.13.11.-, 1.13.11.29), encoded by cbra:A6J81_20805 or mtv:RVBD_0781.
- 2 p-hydroxyphenylpyruvate + O2 → 2 4-Hydroxyphenylacetate + 2 CO2 in the cytosol. 4-Hydroxyphenylpyruvate:oxygen oxidoreductase (decarboxylating) (EC 1.2.3.13), no gene assigned.
- 4-Hydroxyphenylacetate + NADH + O2 + H+ → Homoprotocatechuate + H2O + NAD in the cytosol. 4-hydroxyphenylacetate,NADH:oxygen oxidoreductase (3-hydroxylating) (EC 1.14.13.3, 1.14.14.9), encoded by klw:DA718_24790 or cbra:A6J81_18500.